ecModel (Yeast-Species-GEMs, ec_Kluyveromyces_lactis_GEM): Reactions with no subsystem (part 2 of 17)
Organism: Kluyveromyces lactis
3409 reactions and 647 genes.

reaction | equation | compartment | EC | gene rule | PMID
r_4156No2: Methionine aminopeptidase 2 (MAP 2) (MetAP 2) (EC 3.4.11.18) (Peptidase M) (No2) | pmet_r_4156 [vacuole] + 1.177e-05 prot_Q6CQB2 [cytoplasm] → L-methionine [vacuole] + L-alanine [vacuole] | several | - | MAP1 | -
r_4448_REV: Met-Ala transport via proton symport (extracellular to cytosol) (reversible) | H+ [cytoplasm] + Met-Ala [cytoplasm] → H+ [extracellular] + Met-Ala [extracellular] | several | - | DAL5 or PTR2 | -
r_4448: Met-Ala transport via proton symport (extracellular to cytosol) | H+ [extracellular] + Met-Ala [extracellular] → H+ [cytoplasm] + Met-Ala [cytoplasm] | several | - | DAL5 or PTR2 | -
r_4156_REVNo2: Methionine aminopeptidase 2 (MAP 2) (MetAP 2) (EC 3.4.11.18) (Peptidase M) (reversible) (No2) | 1.177e-05 prot_Q6CQB2 [cytoplasm] + pmet_r_4156_REV [vacuole] → H2O [vacuole] + Met-Ala [vacuole] | several | - | MAP1 | -
r_4202_REV: L-methionine:oxidized-thioredoxin S-oxidoreductase (reversible) | TRX1 + L-Methionine S-oxide → H2O + L-methionine + TRX1 disulphide | cytoplasm | 1.8.4.14 | KLLA0_F26587g | -
r_4478_REV: L-methionine S-oxide transport via diffusion (extracellular) (reversible) | L-Methionine S-oxide [cytoplasm] → L-Methionine S-oxide [extracellular] | several | - | - | -
r_4478: L-methionine S-oxide transport via diffusion (extracellular) | L-Methionine S-oxide [extracellular] → L-Methionine S-oxide [cytoplasm] | several | - | - | -
r_4427_REV: N-Acetylmethionine transport via proton symport (reversible) | H+ [cytoplasm] + N(alpha)-acetyl-L-methionine [cytoplasm] → H+ [extracellular] + N(alpha)-acetyl-L-methionine [extracellular] | several | - | - | -
r_4427: N-Acetylmethionine transport via proton symport | H+ [extracellular] + N(alpha)-acetyl-L-methionine [extracellular] → H+ [cytoplasm] + N(alpha)-acetyl-L-methionine [cytoplasm] | several | - | - | -
r_2071: thiazole phosphate synthesis (xylulose 5-phosphate) | D-xylulose 5-phosphate + H+ + L-cysteine + L-glycine + O-acetyl-L-homoserine → 4-methyl-5-(2-phosphonooxyethyl)thiazole + acetate + ammonium + CO2 + gamma-aminobutyrate + 3 H2O + pyruvate | cytoplasm | - | - | -
r_1192_REV: L-cystine transport (reversible) | H+ [cytoplasm] + L-cysteine [cytoplasm] → H+ [extracellular] + L-cysteine [extracellular] | several | - | BAP2 or TAT1 or AGP1 or BAP3 or GNP1 or GAP1 or TAT2 | -
r_1192: L-cystine transport | H+ [extracellular] + L-cysteine [extracellular] → H+ [cytoplasm] + L-cysteine [cytoplasm] | several | - | BAP2 or TAT1 or AGP1 or BAP3 or GNP1 or GAP1 or TAT2 | -
r_4214_REV: L-cysteinylglycine dipeptidase (reversible) | L-cysteine + L-glycine → H2O + L-cysteinylglycine | cytoplasm | 3.4.13.- | DUG1 | -
r_4214: L-cysteinylglycine dipeptidase | H2O + L-cysteinylglycine → L-cysteine + L-glycine | cytoplasm | 3.4.13.- | DUG1 | -
r_1811: glycine transport | L-glycine [cytoplasm] → L-glycine [mitochondrion] | several | - | YMC1 | -
r_1811_REV: glycine transport (reversible) | L-glycine [mitochondrion] → L-glycine [cytoplasm] | several | - | YMC1 | -
r_4483: Glycine transport (vacuole) | H+ [cytoplasm] + L-glycine [cytoplasm] → H+ [vacuole] + L-glycine [vacuole] | several | - | - | -
r_4483_REV: Glycine transport (vacuole) (reversible) | H+ [vacuole] + L-glycine [vacuole] → H+ [cytoplasm] + L-glycine [cytoplasm] | several | - | - | -
r_4737: "glycine:oxygen oxidoreductase (deaminating);Aminoacetic acid:oxygen oxidoreductase (deaminating)" | H2O + L-glycine + oxygen → ammonium + glyoxylate + hydrogen peroxide | cytoplasm | 1.4.3.19, 1.4.3.3 | KLLA0_A08492g or KLLA0_A02475g or KLLA0_D07568g | -
r_4315_REV: Glycolate:NAD+ oxidoreductase (reversible) | glyoxylate + H+ + NADH → NAD + glycolate | cytoplasm | 1.1.1.26 | GOR1 | -
r_4315: Glycolate:NAD+ oxidoreductase | NAD + glycolate → glyoxylate + H+ + NADH | cytoplasm | 1.1.1.26 | GOR1 | -
r_4571_REV: seed:rxn00681 (reversible) | glyoxylate + 3 H+ + propionyl-CoA → 2-hydroxyglutarate | cytoplasm | - | - | -
r_4570: phosphoglycerate dehydrogenase | NAD + 2-hydroxyglutarate → 2-oxoglutarate + H+ + NADH | cytoplasm | 1.1.1.95 | - | -
r_4572: beta-alanine:2-oxoglutarate aminotransferase | 2-oxoglutarate + beta-alanine → L-glutamate + 3-oxopropanoate | cytoplasm | 2.6.1.19, 2.6.1.55 | - | -
r_4572_REV: beta-alanine:2-oxoglutarate aminotransferase (reversible) | L-glutamate + 3-oxopropanoate → 2-oxoglutarate + beta-alanine | cytoplasm | 2.6.1.19, 2.6.1.55 | - | -
r_4630: N6,N6,N6-Trimethyl-L-lysine,2-oxoglutarate:oxygen oxidoreductase (3-hydroxylating) | 2-oxoglutarate + oxygen + N(6),N(6),N(6)-trimethyl-L-lysine → CO2 + succinate + 3-hydroxy-N(6),N(6),N(6)-trimethyl-L-lysine | cytoplasm | 1.14.11.8 | KLLA0_A10945g | -
r_1588_REV: 2-oxoglutarate transport (reversible) | 2-oxoglutarate [cytoplasm] → 2-oxoglutarate [extracellular] | several | - | - | -
r_1588: 2-oxoglutarate transport | 2-oxoglutarate [extracellular] → 2-oxoglutarate [cytoplasm] | several | - | - | -
r_4260_REV: Deaminated glutathione amidase (dGSH amidase) (EC 3.5.1.-) (Nitrilase homolog 1) (reversible) | 2-oxoglutarate + L-cysteinylglycine → H2O + N-(4-oxoglutarate)-L-cysteinylglycine | cytoplasm | 3.5.1.- | NIT2 | -
r_4260: Deaminated glutathione amidase (dGSH amidase) (EC 3.5.1.-) (Nitrilase homolog 1) | H2O + N-(4-oxoglutarate)-L-cysteinylglycine → 2-oxoglutarate + L-cysteinylglycine | cytoplasm | 3.5.1.- | NIT2 | -
r_4336_REV: Monoamide of a dicarboxylic acid amidohydrolase (reversible) | 2-oxoglutarate + ammonium → H2O + 2-Oxoglutaramate | cytoplasm | 3.5.1.3 | NIT3 | -
r_4336: Monoamide of a dicarboxylic acid amidohydrolase | H2O + 2-Oxoglutaramate → 2-oxoglutarate + ammonium | cytoplasm | 3.5.1.3 | NIT3 | -
r_4355_REV: 2-aminobutanoate:2-oxoglutarate aminotransferase (reversible) | 2-oxoglutarate + 2-aminobutanoate → 2-oxobutanoate + L-glutamate | cytoplasm | 2.6.1.42 | - | -
arm_r_0026: 2-keto-4-methylthiobutyrate transamination (arm) | 4-methylthio-2-oxobutanoate + L-glutamate → pmet_r_0026 | cytoplasm | - | BAT1 or BAT2 or ARO8 or ARO9 | -
r_0026No1: 2-keto-4-methylthiobutyrate transamination (No1) | pmet_r_0026 + 2.584e-07 prot_Q6CX88 → 2-oxoglutarate + L-methionine | cytoplasm | - | BAT1 | -
r_4570_REV: phosphoglycerate dehydrogenase (reversible) | 2-oxoglutarate + H+ + NADH → NAD + 2-hydroxyglutarate | cytoplasm | 1.1.1.95 | - | -
r_4571: seed:rxn00681 | 2-hydroxyglutarate → glyoxylate + 3 H+ + propionyl-CoA | cytoplasm | - | - | -
r_4608: propionyl-CoA transport | ATP [cytoplasm] + H2O [cytoplasm] + propionyl-CoA [cytoplasm] → ADP [mitochondrion] + H+ [mitochondrion] + phosphate [mitochondrion] + propionyl-CoA [mitochondrion] | several | - | - | -
r_4767: 2-Hydroxyglutarate:(acceptor) 2-oxidoreductase | FAD + H+ + 2-hydroxyglutarate → 2-oxoglutarate + FADH2 | cytoplasm | 1.1.99.2 | KLLA0_E14763g | -
r_4767_REV: 2-Hydroxyglutarate:(acceptor) 2-oxidoreductase (reversible) | 2-oxoglutarate + FADH2 → FAD + H+ + 2-hydroxyglutarate | cytoplasm | 1.1.99.2 | KLLA0_E14763g | -
r_0026No2: 2-keto-4-methylthiobutyrate transamination (No2) | pmet_r_0026 + 2.584e-07 prot_Q6CKK3 → 2-oxoglutarate + L-methionine | cytoplasm | - | ARO8 | -
r_0026No3: 2-keto-4-methylthiobutyrate transamination (No3) | pmet_r_0026 + 2.584e-07 prot_Q6CR82 → 2-oxoglutarate + L-methionine | cytoplasm | - | ARO9 | -
r_4623: L-cysteinylglycine transport | H+ [cytoplasm] + L-cysteinylglycine [cytoplasm] → H+ [mitochondrion] + L-cysteinylglycine [mitochondrion] | several | - | - | -
r_4261_REV: Deaminated glutathione amidase (dGSH amidase) (EC 3.5.1.-) (Nitrilase homolog 1) (reversible) | 2-oxoglutarate + L-cysteinylglycine → H2O + N-(4-oxoglutarate)-L-cysteinylglycine | mitochondrion | 3.5.1.- | NIT2 | -
r_4261: Deaminated glutathione amidase (dGSH amidase) (EC 3.5.1.-) (Nitrilase homolog 1) | H2O + N-(4-oxoglutarate)-L-cysteinylglycine → 2-oxoglutarate + L-cysteinylglycine | mitochondrion | 3.5.1.- | NIT2 | -
r_4623_REV: L-cysteinylglycine transport (reversible) | H+ [mitochondrion] + L-cysteinylglycine [mitochondrion] → H+ [cytoplasm] + L-cysteinylglycine [cytoplasm] | several | - | - | -
r_4573: 3-Oxopropanoate:NAD+ oxidoreductase (decarboxylating, CoA-acetylating) | CoA + NAD + 3-oxopropanoate → acetyl-CoA + CO2 + NADH | cytoplasm | 1.2.1.-, 1.2.1.18, 1.2.1.27 | - | -
r_4575: 3-oxopropanoate carboxy-lyase | H+ + 3-oxopropanoate → acetaldehyde + CO2 | cytoplasm | 4.1.1.-, 4.2.1.155 | - | -
r_1173_REV: glycine transport (reversible) | H+ [cytoplasm] + L-glycine [cytoplasm] → H+ [extracellular] + L-glycine [extracellular] | several | - | AGP1 or GAP1 or TAT2 or PUT4 or DIP5 | -
r_1173: glycine transport | H+ [extracellular] + L-glycine [extracellular] → H+ [cytoplasm] + L-glycine [cytoplasm] | several | - | AGP1 or GAP1 or TAT2 or PUT4 or DIP5 | -
r_4215_REV: Cys-Gly metallodipeptidase DUG1 (EC 3.4.13.-) (Deficient in utilization of glutathione protein 1) (GSH degradosomal complex subunit DUG1) (reversible) | L-glycine + S-Substituted L-cysteine → H2O + R-S-Cysteinylglycine | cytoplasm | 3.4.13.- | DUG1 | -
r_4215: Cys-Gly metallodipeptidase DUG1 (EC 3.4.13.-) (Deficient in utilization of glutathione protein 1) (GSH degradosomal complex subunit DUG1) | H2O + R-S-Cysteinylglycine → L-glycine + S-Substituted L-cysteine | cytoplasm | 3.4.13.- | DUG1 | -
r_4252No1: Thiamine thiazole synthase (Thiazole biosynthetic enzyme) (No1) | L-glycine + NAD + Sulfur donor + 9.5785e-05 prot_Q6CYI1 → 3 H2O + nicotinamide + ADP-5-ethyl-4-methylthiazole-2-carboxylate | cytoplasm | - | THI4 | -
r_1966: nicotinamide diffusion | nicotinamide [cytoplasm] → nicotinamide [nucleus] | several | - | - | -
r_1966_REV: nicotinamide diffusion (reversible) | nicotinamide [nucleus] → nicotinamide [cytoplasm] | several | - | - | -
r_0782No1: nicotinamide N-methyltransferase (No1) | nicotinamide + S-adenosyl-L-methionine + 3.9683e-05 prot_Q6CUI0 → 1-methylnicotinamide + S-adenosyl-L-homocysteine | cytoplasm | - | NNT1 | -
r_2042: S-adenosyl-L-homocysteine transport | S-adenosyl-L-homocysteine [cytoplasm] → S-adenosyl-L-homocysteine [mitochondrion] | several | - | - | -
r_2042_REV: S-adenosyl-L-homocysteine transport (reversible) | S-adenosyl-L-homocysteine [mitochondrion] → S-adenosyl-L-homocysteine [cytoplasm] | several | - | - | -
r_3548: S-adenosyl-L-homocysteine transport, cytoplasm-ER membrane | S-adenosyl-L-homocysteine [cytoplasm] → S-adenosyl-L-homocysteine [endoplasmic reticulum membrane] | several | - | - | -
r_3548_REV: S-adenosyl-L-homocysteine transport, cytoplasm-ER membrane (reversible) | S-adenosyl-L-homocysteine [endoplasmic reticulum membrane] → S-adenosyl-L-homocysteine [cytoplasm] | several | - | - | -
r_4233_REV: S-Adenosyl-L-methionine:protein-C-terminal-S-farnesyl-L-cysteine O-methyltransferase (reversible) | S-adenosyl-L-homocysteine + Protein C-terminal S-farnesyl-L-cysteine methyl ester → S-adenosyl-L-methionine + Protein C-terminal S-farnesyl-L-cysteine | cytoplasm | 2.1.1.100 | STE14 | -
r_0059: 3-isopropylmalate 3-methyltransferase | (2R,3S)-3-isopropylmalate + S-adenosyl-L-methionine → 3-hydroxy-2-isopropyl-4-methoxy-4-oxobutanoate + S-adenosyl-L-homocysteine | cytoplasm | 2.1.1.145 | TMT1 | -
r_4312_REV: S-adenosyl-L-methionine:carnosine N-methyltransferase (reversible) | H+ + S-adenosyl-L-homocysteine + anserine → S-adenosyl-L-methionine + carnosine | cytoplasm | 2.1.1.22 | KLLA0_C13750g | -
r_0541: hnRNP arginine N-methyltransferase | L-histidine + S-adenosyl-L-methionine → H+ + N(pros)-methyl-L-histidine + S-adenosyl-L-homocysteine | cytoplasm | 2.1.1.- | HMT1 | -
r_1046: trans-aconitate 3-methyltransferase | S-adenosyl-L-methionine + trans-aconitate → (2E)-3-(methoxycarbonyl)pent-2-enedioic acid + S-adenosyl-L-homocysteine | cytoplasm | 2.1.1.145 | TMT1 | -
r_1256: S-adenosyl-L-methionine transport | S-adenosyl-L-methionine [cytoplasm] → S-adenosyl-L-methionine [mitochondrion] | several | - | PET8 | -
r_1256_REV: S-adenosyl-L-methionine transport (reversible) | S-adenosyl-L-methionine [mitochondrion] → S-adenosyl-L-methionine [cytoplasm] | several | - | PET8 | -
r_1682: cholestenol delta-isomerase, lumped reaction | oxygen + S-adenosyl-L-methionine + zymosterol → ergosta-5,7,22,24(28)-tetraen-3beta-ol + H+ + 2 H2O + S-adenosyl-L-homocysteine | cytoplasm | - | - | -
r_1754: ergosta-5,6,22,24,(28)-tetraen-3beta-ol transport | ergosta-5,7,22,24(28)-tetraen-3beta-ol [cytoplasm] → ergosta-5,7,22,24(28)-tetraen-3beta-ol [endoplasmic reticulum] | several | - | - | -
r_1754_REV: ergosta-5,6,22,24,(28)-tetraen-3beta-ol transport (reversible) | ergosta-5,7,22,24(28)-tetraen-3beta-ol [endoplasmic reticulum] → ergosta-5,7,22,24(28)-tetraen-3beta-ol [cytoplasm] | several | - | - | -
r_2139_REV: ergosta-5,7,22,24(28)-tetraen-3beta-ol transport (reversible) | ergosta-5,7,22,24(28)-tetraen-3beta-ol [cytoplasm] → ergosta-5,7,22,24(28)-tetraen-3beta-ol [extracellular] | several | - | - | -
r_2139: ergosta-5,7,22,24(28)-tetraen-3beta-ol transport | ergosta-5,7,22,24(28)-tetraen-3beta-ol [extracellular] → ergosta-5,7,22,24(28)-tetraen-3beta-ol [cytoplasm] | several | - | - | -
r_3547: S-adenosyl-L-methionine transport, cytoplasm-ER membrane | S-adenosyl-L-methionine [cytoplasm] → S-adenosyl-L-methionine [endoplasmic reticulum membrane] | several | - | - | -
r_3547_REV: S-adenosyl-L-methionine transport, cytoplasm-ER membrane (reversible) | S-adenosyl-L-methionine [endoplasmic reticulum membrane] → S-adenosyl-L-methionine [cytoplasm] | several | - | - | -
r_4233: S-Adenosyl-L-methionine:protein-C-terminal-S-farnesyl-L-cysteine O-methyltransferase | S-adenosyl-L-methionine + Protein C-terminal S-farnesyl-L-cysteine → S-adenosyl-L-homocysteine + Protein C-terminal S-farnesyl-L-cysteine methyl ester | cytoplasm | 2.1.1.100 | STE14 | -
r_4312: S-adenosyl-L-methionine:carnosine N-methyltransferase | S-adenosyl-L-methionine + carnosine → H+ + S-adenosyl-L-homocysteine + anserine | cytoplasm | 2.1.1.22 | KLLA0_C13750g | -
r_4617: S-adenosyl-L-methionine transport | S-adenosyl-L-methionine [cytoplasm] → S-adenosyl-L-methionine [nucleus] | several | - | - | -
r_4617_REV: S-adenosyl-L-methionine transport (reversible) | S-adenosyl-L-methionine [nucleus] → S-adenosyl-L-methionine [cytoplasm] | several | - | - | -
r_0359No1: diphthine synthase (No1) | 2-(3-amino-3-carboxypropyl)-L-histidine + S-adenosyl-L-methionine + 3.9683e-05 prot_Q6CIZ1 → 2-[3-carboxy-3-(methylammonio)propyl]-L-histidine + H+ + S-adenosyl-L-homocysteine | cytoplasm | - | DPH5 | -
arm_r_4193: S-Adenosyl-L-methionine:histone-L-lysine N6-methyltransferase (arm) | S-adenosyl-L-methionine + L-lysine-[histone] → pmet_r_4193 | nucleus | - | SET1 or DOT1 or SET2 | -
r_4193No1: S-Adenosyl-L-methionine:histone-L-lysine N6-methyltransferase (No1) | pmet_r_4193 [nucleus] + 3.9683e-05 prot_Q6CIT3 [cytoplasm] → H+ [nucleus] + S-adenosyl-L-homocysteine [nucleus] + N6-methyl-L-lysine-[histone] [nucleus] | several | - | SET1 | -
arm_r_4193_REV: S-Adenosyl-L-methionine:histone-L-lysine N6-methyltransferase (reversible) (arm) | H+ + S-adenosyl-L-homocysteine + N6-methyl-L-lysine-[histone] → pmet_r_4193_REV | nucleus | - | SET1 or DOT1 or SET2 | -
r_4193_REVNo1: S-Adenosyl-L-methionine:histone-L-lysine N6-methyltransferase (reversible) (No1) | 0.0011111 prot_Q6CIT3 [cytoplasm] + pmet_r_4193_REV [nucleus] → S-adenosyl-L-methionine [nucleus] + L-lysine-[histone] [nucleus] | several | - | SET1 | -
r_4193_REVNo2: S-Adenosyl-L-methionine:histone-L-lysine N6-methyltransferase (reversible) (No2) | 0.0011111 prot_Q6CWV1 [cytoplasm] + pmet_r_4193_REV [nucleus] → S-adenosyl-L-methionine [nucleus] + L-lysine-[histone] [nucleus] | several | - | DOT1 | -
r_4193_REVNo3: S-Adenosyl-L-methionine:histone-L-lysine N6-methyltransferase (reversible) (No3) | 0.0011111 prot_Q6CXP5 [cytoplasm] + pmet_r_4193_REV [nucleus] → S-adenosyl-L-methionine [nucleus] + L-lysine-[histone] [nucleus] | several | - | SET2 | -
r_4193No2: S-Adenosyl-L-methionine:histone-L-lysine N6-methyltransferase (No2) | pmet_r_4193 [nucleus] + 3.9683e-05 prot_Q6CWV1 [cytoplasm] → H+ [nucleus] + S-adenosyl-L-homocysteine [nucleus] + N6-methyl-L-lysine-[histone] [nucleus] | several | - | DOT1 | -
r_4193No3: S-Adenosyl-L-methionine:histone-L-lysine N6-methyltransferase (No3) | pmet_r_4193 [nucleus] + 3.9683e-05 prot_Q6CXP5 [cytoplasm] → H+ [nucleus] + S-adenosyl-L-homocysteine [nucleus] + N6-methyl-L-lysine-[histone] [nucleus] | several | - | SET2 | -
r_4323No1: protein N6-(octanoyl)lysine:sulfur sulfurtransferase (No1) | 2 S-adenosyl-L-methionine [mitochondrion] + Protein N6-(octanoyl)lysine [mitochondrion] + 2 Sulfur donor [mitochondrion] + 5.2312e-08 prot_Q6CLS2 [cytoplasm] → 2 L-methionine [mitochondrion] + Protein N6-(lipoyl)lysine [mitochondrion] + 2 5'-Deoxyadenosine [mitochondrion] | several | - | LIP5 | -
r_1935: methionine transport | L-methionine [mitochondrion] → L-methionine [cytoplasm] | several | - | GNP1 | -
r_4323_REVNo1: protein N6-(octanoyl)lysine:sulfur sulfurtransferase (reversible) (No1) | 2 L-methionine [mitochondrion] + Protein N6-(lipoyl)lysine [mitochondrion] + 2 5'-Deoxyadenosine [mitochondrion] + 5.2312e-08 prot_Q6CLS2 [cytoplasm] → 2 S-adenosyl-L-methionine [mitochondrion] + Protein N6-(octanoyl)lysine [mitochondrion] + 2 Sulfur donor [mitochondrion] | several | - | LIP5 | -
r_4324No1: octanoyl-[acp]:sulfur sulfurtransferase (No1) | octanoyl-ACP [mitochondrion] + 2 S-adenosyl-L-methionine [mitochondrion] + 2 Sulfur donor [mitochondrion] + 5.2312e-08 prot_Q6CLS2 [cytoplasm] → 2 L-methionine [mitochondrion] + Lipoyl-[acp] [mitochondrion] + 2 5'-Deoxyadenosine [mitochondrion] | several | - | LIP5 | -
r_4324_REVNo1: octanoyl-[acp]:sulfur sulfurtransferase (reversible) (No1) | 2 L-methionine [mitochondrion] + Lipoyl-[acp] [mitochondrion] + 2 5'-Deoxyadenosine [mitochondrion] + 5.2312e-08 prot_Q6CLS2 [cytoplasm] → octanoyl-ACP [mitochondrion] + 2 S-adenosyl-L-methionine [mitochondrion] + 2 Sulfur donor [mitochondrion] | several | - | LIP5 | -
r_4280No1: octanoyl-[acp]:protein N6-octanoyltransferase (No1) | octanoyl-ACP [mitochondrion] + Apoprotein [mitochondrion] + 0.0013889 prot_O13476 [cytoplasm] → ACP1 [mitochondrion] + Protein N6-(octanoyl)lysine [mitochondrion] | several | - | LIP2 | -
r_4280_REVNo1: octanoyl-[acp]:protein N6-octanoyltransferase (reversible) (No1) | ACP1 [mitochondrion] + Protein N6-(octanoyl)lysine [mitochondrion] + 0.0013889 prot_O13476 [cytoplasm] → octanoyl-ACP [mitochondrion] + Apoprotein [mitochondrion] | several | - | LIP2 | -
r_4281No1: lipoyl-[acp]:protein N6-lipoyltransferase (No1) | Apoprotein [mitochondrion] + Lipoyl-[acp] [mitochondrion] + 0.0013889 prot_O13476 [cytoplasm] → ACP1 [mitochondrion] + Protein N6-(lipoyl)lysine [mitochondrion] | several | - | LIP2 | -
r_4281_REVNo1: lipoyl-[acp]:protein N6-lipoyltransferase (reversible) (No1) | ACP1 [mitochondrion] + Protein N6-(lipoyl)lysine [mitochondrion] + 0.0013889 prot_O13476 [cytoplasm] → Apoprotein [mitochondrion] + Lipoyl-[acp] [mitochondrion] | several | - | LIP2 | -
r_4252_REVNo1: Thiamine thiazole synthase (Thiazole biosynthetic enzyme) (reversible) (No1) | 3 H2O + nicotinamide + ADP-5-ethyl-4-methylthiazole-2-carboxylate + 0.013889 prot_Q6CYI1 → L-glycine + NAD + Sulfur donor | cytoplasm | - | THI4 | -
r_4995: MNXR97026 | ATP [cytoplasm] + H2O [cytoplasm] + L-cysteine [extracellular] → ADP [cytoplasm] + H+ [cytoplasm] + L-cysteine [cytoplasm] + phosphate [cytoplasm] | several | 3.6.3.21 | STE6 | -
r_4381_REV: Acetylcysteine transport via proton symport (reversible) | H+ [cytoplasm] + N-acetyl-L-cysteine [cytoplasm] → H+ [extracellular] + N-acetyl-L-cysteine [extracellular] | several | - | - | -
r_4381: Acetylcysteine transport via proton symport | H+ [extracellular] + N-acetyl-L-cysteine [extracellular] → H+ [cytoplasm] + N-acetyl-L-cysteine [cytoplasm] | several | - | - | -
r_4576: (R)-2,3-Dihydroxy-3-methylbutanoate:NADP+ oxidoreductase (isomerizing) | NADP(+) + (R)-2,3-dihydroxy-3-methylbutanoate → H+ + NADPH + 3-hydroxy-3-methyl-2-oxobutanoate | cytoplasm | 1.1.1.86 | - | -
r_4576_REV: (R)-2,3-Dihydroxy-3-methylbutanoate:NADP+ oxidoreductase (isomerizing) (reversible) | H+ + NADPH + 3-hydroxy-3-methyl-2-oxobutanoate → NADP(+) + (R)-2,3-dihydroxy-3-methylbutanoate | cytoplasm | 1.1.1.86 | - | -
r_4580: (R)-2,3-dihydroxy-3-methylbutanoate:NADP+ oxidoreductase (isomerizing) | NADP(+) + (R)-2,3-dihydroxy-3-methylbutanoate → H+ + NADPH + (2S)-2-acetolactate | cytoplasm | 1.1.1.383, 1.1.1.86 | - | -
r_4935: (2E,6E)-farnesoate,[reduced DPH---hemoprotein reductase]:oxygen oxidoreductase | H2O + NADP(+) + juvenile hormone III carboxylate → H+ + NADPH + oxygen + Farnesoic acid | cytoplasm | 1.14.13.203 | - | -
r_4307_REV: farnesal:NAD+ oxidoreductase (reversible) | H+ + NADH + Farnesoic acid → H2O + NAD + 2-trans,6-trans-Farnesal | cytoplasm | 1.2.1.3 | HFD1 | -
r_4307: farnesal:NAD+ oxidoreductase | H2O + NAD + 2-trans,6-trans-Farnesal → H+ + NADH + Farnesoic acid | cytoplasm | 1.2.1.3 | HFD1 | -
r_4158_REV: NADPH2:quinone oxidoreductase (reversible) | NADP(+) + 2 1,4-benzosemiquinone → H+ + NADPH + 2 quinone | cytoplasm | 1.6.5.5 | ZTA1 | -
r_4158: NADPH2:quinone oxidoreductase | H+ + NADPH + 2 quinone → NADP(+) + 2 1,4-benzosemiquinone | cytoplasm | 1.6.5.5 | ZTA1 | -
r_4275_REV: Fe(II):NADP+ oxidoreductase (reversible) | H+ [cytoplasm] + 2 iron(2+) [cytoplasm] + NADP(+) [cytoplasm] → NADPH [cytoplasm] + 2 iron(3+) [extracellular] | several | 1.16.1.7 | FRE8 or FRE2 or FRE1 or KLLA0_E05897g or FRE3 or FRE5 | -
r_4275: Fe(II):NADP+ oxidoreductase | NADPH [cytoplasm] + 2 iron(3+) [extracellular] → H+ [cytoplasm] + 2 iron(2+) [cytoplasm] + NADP(+) [cytoplasm] | several | 1.16.1.7 | FRE8 or FRE2 or FRE1 or KLLA0_E05897g or FRE3 or FRE5 | -
r_1179: iron (II) transport | iron(2+) [cytoplasm] → iron(2+) [mitochondrion] | several | - | KLLA0_E15445g or MRS4 | -
r_4217: Fe(II):oxygen oxidoreductase; Fe2+:oxygen oxidoreductase | 4 H+ + 4 iron(2+) + oxygen → 2 H2O + 4 iron(3+) | mitochondrion | 1.16.3.1 | YFH1 | -
r_4217_REV: Fe(II):oxygen oxidoreductase; Fe2+:oxygen oxidoreductase (reversible) | 2 H2O + 4 iron(3+) → 4 H+ + 4 iron(2+) + oxygen | mitochondrion | 1.16.3.1 | YFH1 | -
r_4276_REV: Fe(II):NADP+ oxidoreductase (reversible) | H+ [cytoplasm] + 2 iron(2+) [cytoplasm] + NADP(+) [cytoplasm] → NADPH [cytoplasm] + 2 iron(3+) [vacuole] | several | 1.16.1.7 | FRE6 | -
r_4276: Fe(II):NADP+ oxidoreductase | NADPH [cytoplasm] + 2 iron(3+) [vacuole] → H+ [cytoplasm] + 2 iron(2+) [cytoplasm] + NADP(+) [cytoplasm] | several | 1.16.1.7 | FRE6 | -
r_4490_REV: Xylitol:NADP+ 4-oxidoreductase (L-xylulose-forming) (reversible) | NADP(+) + xylitol → H+ + NADPH + L-xylulose | cytoplasm | 1.1.1.10 | - | -
r_4490: Xylitol:NADP+ 4-oxidoreductase (L-xylulose-forming) | H+ + NADPH + L-xylulose → NADP(+) + xylitol | cytoplasm | 1.1.1.10 | - | -
r_5174_REV: D-glucitol:DP+ oxidoreductase (reversible) | D-glucitol + NADP(+) → H+ + L-sorbose + NADPH | cytoplasm | 1.1.1.289 | KLLA0_E22397g or KLLA0_E24003g or KLLA0_E09857g | -
r_5174: D-glucitol:DP+ oxidoreductase | H+ + L-sorbose + NADPH → D-glucitol + NADP(+) | cytoplasm | 1.1.1.289 | KLLA0_E22397g or KLLA0_E24003g or KLLA0_E09857g | -
r_1717_REV: D-sorbitol transport (reversible) | D-glucitol [cytoplasm] → D-glucitol [extracellular] | several | - | HXT15 or HXT13 or HXT16 or HXT17 | -
r_1717: D-sorbitol transport | D-glucitol [extracellular] → D-glucitol [cytoplasm] | several | - | HXT15 or HXT13 or HXT16 or HXT17 | -
r_1910_REV: L-sorbose transport (reversible) | L-sorbose [cytoplasm] → L-sorbose [extracellular] | several | - | HXT15 or HXT7 or HXT6 or HXT3 or HXT13 or HXT10 or HXT4 or HXT1 or HXT5 or HXT8 or HXT9 or HXT16 or HXT2 or HXT17 or HXT11 | -
r_1910: L-sorbose transport | L-sorbose [extracellular] → L-sorbose [cytoplasm] | several | - | HXT15 or HXT7 or HXT6 or HXT3 or HXT13 or HXT10 or HXT4 or HXT1 or HXT5 or HXT8 or HXT9 or HXT16 or HXT2 or HXT17 or HXT11 | -
r_4221_REV: D-Iditol:NAD+ 2-oxidoreductase (reversible) | H+ + L-sorbose + NADH → NAD + L-iditol | cytoplasm | 1.1.1.14 | SOR2 | -
r_4221: D-Iditol:NAD+ 2-oxidoreductase | NAD + L-iditol → H+ + L-sorbose + NADH | cytoplasm | 1.1.1.14 | SOR2 | -
r_2105_REV: xylitol transport (reversible) | xylitol [cytoplasm] → xylitol [extracellular] | several | - | HXT15 or FPS1 | -
r_2105: xylitol transport | xylitol [extracellular] → xylitol [cytoplasm] | several | - | HXT15 or FPS1 | -
r_1253_REV: pyridoxine symport (reversible) | H+ [cytoplasm] + pyridoxine [cytoplasm] → H+ [extracellular] + pyridoxine [extracellular] | several | - | TPN1 | -
r_1253: pyridoxine symport | H+ [extracellular] + pyridoxine [extracellular] → H+ [cytoplasm] + pyridoxine [cytoplasm] | several | - | TPN1 | -
r_4472_REV: Ala-Leu transport via proton symport (cytosol to vacuole) (reversible) | H+ [vacuole] + Ala-Leu [vacuole] → H+ [cytoplasm] + Ala-Leu [cytoplasm] | several | - | - | -
r_4472: Ala-Leu transport via proton symport (cytosol to vacuole) | H+ [cytoplasm] + Ala-Leu [cytoplasm] → H+ [vacuole] + Ala-Leu [vacuole] | several | - | - | -
r_4471_REV: Ala-Leu transport via proton symport (extracellular to cytosol) (reversible) | H+ [cytoplasm] + Ala-Leu [cytoplasm] → H+ [extracellular] + Ala-Leu [extracellular] | several | - | DAL5 or PTR2 | -
r_4471: Ala-Leu transport via proton symport (extracellular to cytosol) | H+ [extracellular] + Ala-Leu [extracellular] → H+ [cytoplasm] + Ala-Leu [cytoplasm] | several | - | DAL5 or PTR2 | -
r_4474_REV: L-alanylglycine transport via proton antiport (reversible) | H+ [vacuole] + Ala-Gly [vacuole] → H+ [cytoplasm] + Ala-Gly [cytoplasm] | several | - | - | -
r_4474: L-alanylglycine transport via proton antiport | H+ [cytoplasm] + Ala-Gly [cytoplasm] → H+ [vacuole] + Ala-Gly [vacuole] | several | - | - | -
r_4473_REV: L-alanylglycine transport via proton antiport (reversible) | H+ [cytoplasm] + Ala-Gly [cytoplasm] → H+ [extracellular] + Ala-Gly [extracellular] | several | - | DAL5 or PTR2 | -
r_4473: L-alanylglycine transport via proton antiport | H+ [extracellular] + Ala-Gly [extracellular] → H+ [cytoplasm] + Ala-Gly [cytoplasm] | several | - | DAL5 or PTR2 | -
r_4173_REV: L-cysteine:sulfur-acceptor sulfurtransferase (reversible) | L-alanine + (sulfur carrier)-SH → (sulfur carrier)-H + L-cysteine | mitochondrion | 2.8.1.7 | NFS1 | -
r_4422_REV: 3-Oxalomalate transport via proton symport (reversible) | H+ [cytoplasm] + 3-oxalomalate(3-) [cytoplasm] → H+ [extracellular] + 3-oxalomalate(3-) [extracellular] | several | - | - | -
r_4422: 3-Oxalomalate transport via proton symport | H+ [extracellular] + 3-oxalomalate(3-) [extracellular] → H+ [cytoplasm] + 3-oxalomalate(3-) [cytoplasm] | several | - | - | -
r_4262No1: citrate hydroxymutase (No1) | citrate [mitochondrion] + 5.2411e-05 prot_Q6CSW5 [cytoplasm] → isocitrate [mitochondrion] | several | - | ACO2 | -
r_4262_REVNo1: citrate hydroxymutase (reversible) (No1) | isocitrate [mitochondrion] + 0.00025253 prot_Q6CSW5 [cytoplasm] → citrate [mitochondrion] | several | - | ACO2 | -
r_1686_REV: citrate transport (reversible) | citrate [cytoplasm] → citrate [extracellular] | several | - | - | -
r_1686: citrate transport | citrate [extracellular] → citrate [cytoplasm] | several | - | - | -
r_4455_REV: Phosphoenolpyruvate transport in via proton symport (reversible) | H+ [cytoplasm] + phosphoenolpyruvate [cytoplasm] → H+ [extracellular] + phosphoenolpyruvate [extracellular] | several | - | - | -
r_4455: Phosphoenolpyruvate transport in via proton symport | H+ [extracellular] + phosphoenolpyruvate [extracellular] → H+ [cytoplasm] + phosphoenolpyruvate [cytoplasm] | several | - | - | -
r_1197: L-glutamine transport | H+ [vacuole] + L-glutamine [cytoplasm] → H+ [cytoplasm] + L-glutamine [vacuole] | several | - | AVT1 | -
r_1892: L-glutamine transport | L-glutamine [cytoplasm] → L-glutamine [nucleus] | several | - | - | -
r_1892_REV: L-glutamine transport (reversible) | L-glutamine [nucleus] → L-glutamine [cytoplasm] | several | - | - | -
r_4615: L-glutamine transport | L-glutamine [cytoplasm] → L-glutamine [mitochondrion] | several | - | - | -
r_4615_REV: L-glutamine transport (reversible) | L-glutamine [mitochondrion] → L-glutamine [cytoplasm] | several | - | - | -
r_1199_REV: L-glutamine transport (reversible) | H+ [cytoplasm] + L-glutamine [cytoplasm] → H+ [extracellular] + L-glutamine [extracellular] | several | - | AGP1 or GNP1 or GAP1 or DIP5 | -
r_1199: L-glutamine transport | H+ [extracellular] + L-glutamine [extracellular] → H+ [cytoplasm] + L-glutamine [cytoplasm] | several | - | AGP1 or GNP1 or GAP1 or DIP5 | -
r_4155No1: Glutamyl-tRNA(Gln) amidotransferase subunit B, mitochondrial (Glu-AdT subunit B) (EC 6.3.5.-) (Cytochrome c oxidase assembly factor PET112) (No1) | ATP [mitochondrion] + H2O [mitochondrion] + L-glutamyl-tRNA(Gln) [mitochondrion] + L-glutamine [mitochondrion] + 4.3403e-05 prot_Q6CMF5 [cytoplasm] → ADP [mitochondrion] + 2 H+ [mitochondrion] + L-glutamate [mitochondrion] + phosphate [mitochondrion] + Gln-tRNA(Gln) [mitochondrion] | several | - | PET112 | -
r_4641: "uracil hydro-lyase (adding D-ribose 5-phosphate;pseudouridine-5'-phosphate-forming)" | uracil + aldehydo-D-ribose 5-phosphate → H2O + pseudouridine 5'-phosphate | cytoplasm | 4.2.1.70 | KLLA0_B04004g | -
r_4641_REV: "uracil hydro-lyase (adding D-ribose 5-phosphate;pseudouridine-5'-phosphate-forming)" (reversible) | H2O + pseudouridine 5'-phosphate → uracil + aldehydo-D-ribose 5-phosphate | cytoplasm | 4.2.1.70 | KLLA0_B04004g | -
r_2031_REV: pyrimidine-nucleoside phosphorylase (uracil) (reversible) | alpha-D-ribose 1-phosphate(2-) + uracil → phosphate + uridine | cytoplasm | - | - | -
r_2031: pyrimidine-nucleoside phosphorylase (uracil) | phosphate + uridine → alpha-D-ribose 1-phosphate(2-) + uracil | cytoplasm | - | - | -
arm_r_1095: yUMP synthetase (arm) | ribose-5-phosphate + uracil → pmet_r_1095 | cytoplasm | - | DEG1 or PUS4 or PUS1 | -
r_1095No1: yUMP synthetase (No1) | pmet_r_1095 + 7.6947e-07 prot_Q6CN93 → H2O + pseudouridine 5'-phosphate | cytoplasm | - | DEG1 | -
arm_r_1095_REV: yUMP synthetase (reversible) (arm) | H2O + pseudouridine 5'-phosphate → pmet_r_1095_REV | cytoplasm | - | DEG1 or PUS4 or PUS1 | -
r_1095_REVNo1: yUMP synthetase (reversible) (No1) | 7.6947e-07 prot_Q6CN93 + pmet_r_1095_REV → ribose-5-phosphate + uracil | cytoplasm | - | DEG1 | -
r_1095_REVNo2: yUMP synthetase (reversible) (No2) | 7.6947e-07 prot_Q6CNE6 + pmet_r_1095_REV → ribose-5-phosphate + uracil | cytoplasm | - | PUS4 | -
r_1095_REVNo3: yUMP synthetase (reversible) (No3) | 7.6947e-07 prot_Q6CWQ8 + pmet_r_1095_REV → ribose-5-phosphate + uracil | cytoplasm | - | PUS1 | -
r_1095No2: yUMP synthetase (No2) | pmet_r_1095 + 7.6947e-07 prot_Q6CNE6 → H2O + pseudouridine 5'-phosphate | cytoplasm | - | PUS4 | -
r_1095No3: yUMP synthetase (No3) | pmet_r_1095 + 7.6947e-07 prot_Q6CWQ8 → H2O + pseudouridine 5'-phosphate | cytoplasm | - | PUS1 | -
r_1796_REV: formate transport (reversible) | fumarate [cytoplasm] → fumarate [extracellular] | several | - | - | -
r_1796: formate transport | fumarate [extracellular] → fumarate [cytoplasm] | several | - | - | -
r_0454_REV: fumarate reductase (reversible) | FAD + succinate → FADH2 + fumarate | mitochondrion | 1.3.1.6 | FRD1 | -
r_0454: fumarate reductase | FADH2 + fumarate → FAD + succinate | mitochondrion | 1.3.1.6 | FRD1 | -
r_4264No1: succinate:NAD+ oxidoreductase (No1) | NAD [mitochondrion] + succinate [mitochondrion] + 4.2215e-07 prot_Q6CJQ7 [cytoplasm] → fumarate [mitochondrion] + H+ [mitochondrion] + NADH [mitochondrion] | several | - | OSM1 | -
r_4264_REVNo1: succinate:NAD+ oxidoreductase (reversible) (No1) | fumarate [mitochondrion] + H+ [mitochondrion] + NADH [mitochondrion] + 4.2215e-07 prot_Q6CJQ7 [cytoplasm] → NAD [mitochondrion] + succinate [mitochondrion] | several | - | OSM1 | -
r_4356_REV: 2-aminobutyrate transport (reversible) | H+ [cytoplasm] + 2-aminobutanoate [cytoplasm] → H+ [extracellular] + 2-aminobutanoate [extracellular] | several | - | - | -
r_4356: 2-aminobutyrate transport | H+ [extracellular] + 2-aminobutanoate [extracellular] → H+ [cytoplasm] + 2-aminobutanoate [cytoplasm] | several | - | - | -
r_0070: 4-hydroxybenzoate formation | 4-hydroxybenzoyl-CoA + H2O → 4-hydroxybenzoate + CoA + H+ | mitochondrion | - | - | -
r_1611_REV: 4-hydroxybenzoate transport (reversible) | 4-hydroxybenzoate [mitochondrion] → 4-hydroxybenzoate [cytoplasm] | several | - | - | -
r_1611: 4-hydroxybenzoate transport | 4-hydroxybenzoate [cytoplasm] → 4-hydroxybenzoate [mitochondrion] | several | - | - | -
r_0500: glycine C-acetyltransferase | CoA + L-2-amino-3-oxobutanoate → acetyl-CoA + L-glycine | cytoplasm | - | - | -
r_0551: hydrogen peroxide reductase (thioredoxin) | hydrogen peroxide + TRX1 → 2 H2O + TRX1 disulphide | mitochondrion | 1.11.1.15 | PRX1 and TRX3 | -
r_0696: lactaldehyde dehydrogenase | (S)-lactaldehyde + H2O + NAD → (S)-lactate + 2 H+ + NADH | cytoplasm | - | GRE2 | -
r_1206: L-lactate transport | (S)-lactate [cytoplasm] → (S)-lactate [mitochondrion] | several | - | KLLA0_F10043g | -
r_1206_REV: L-lactate transport (reversible) | (S)-lactate [mitochondrion] → (S)-lactate [cytoplasm] | several | - | KLLA0_F10043g | -
r_0770: NADH dehydrogenase, cytosolic/mitochondrial | H+ [cytoplasm] + NADH [cytoplasm] + ubiquinone-6 [mitochondrion] → NAD [cytoplasm] + ubiquinol-6 [mitochondrion] | several | 1.6.5.9 | NDE2 or KLLA0_E21891g | -
r_0773: NADH:ubiquinone oxidoreductase | H+ + NADH + ubiquinone-6 → NAD + ubiquinol-6 | mitochondrion | 1.6.5.9 | NDI1 | -
r_1037: thioredoxin | hydrogen peroxide + TRX1 → 2 H2O + TRX1 disulphide | nucleus | 1.11.1.15 | (TRX2 and DOT5) or (DOT5 and TRX1) | -
r_2113: spontaneous kynurenic acid to quinaldic acid | kynurenic acid → quinaldic acid | cytoplasm | - | - | -
r_2114: spontaneous 2-amino-3-carboxymuconate-6-semialdehyde to quinolinate | 2-amino-3-carboxymuconate-6-semialdehyde → H2O + quinolinate | cytoplasm | - | - | -
r_2036: quinolinate transport | quinolinate [cytoplasm] → quinolinate [mitochondrion] | several | - | - | -
r_2036_REV: quinolinate transport (reversible) | quinolinate [mitochondrion] → quinolinate [cytoplasm] | several | - | - | -
r_2248: 2-enoyl-CoA hydratase (3-hydroxydecanoyl-CoA) | H2O + trans-dec-2-enoyl-CoA → (R)-3-hydroxydecanoyl-CoA | peroxisome | 1.1.1.n12, 4.2.1.119 | FOX2 | -
r_2266: 3-hydroxyacyl-CoA dehydrogenase (3-oxodecanoyl-CoA) | (R)-3-hydroxydecanoyl-CoA + NAD → 3-oxodecanoyl-CoA + H+ + NADH | peroxisome | 1.1.1.n12, 4.2.1.119 | FOX2 | -
r_2249: 2-enoyl-CoA hydratase (3-hydroxydodecanoyl-CoA) | H2O + trans-dodec-2-enoyl-CoA → (R)-3-hydroxylauroyl-CoA | peroxisome | 1.1.1.n12, 4.2.1.119 | FOX2 | -
r_2267: 3-hydroxyacyl-CoA dehydrogenase (3-oxododecanoyl-CoA) | (R)-3-hydroxylauroyl-CoA + NAD → 3-oxolauroyl-CoA + H+ + NADH | peroxisome | 1.1.1.n12, 4.2.1.119 | FOX2 | -
r_2250: 2-enoyl-CoA hydratase (3-hydroxytetradecanoyl-CoA) | H2O + trans-tetradec-2-enoyl-CoA → (S)-3-hydroxytetradecanoyl-CoA | peroxisome | 1.1.1.n12, 4.2.1.119 | FOX2 | -
r_0057: 3-hydroxyacyl-CoA dehydrogenase (3-oxotetradecanoyl-CoA) | (S)-3-hydroxytetradecanoyl-CoA + NAD → 3-oxotetradecanoyl-CoA + H+ + NADH | peroxisome | 1.1.1.n12, 4.2.1.119 | FOX2 | -
r_2251: 2-enoyl-CoA hydratase (3-hydroxyhexadecanoyl-CoA) | H2O + hexadec-2-enoyl-CoA → (S)-3-hydroxypalmitoyl-CoA | peroxisome | 1.1.1.n12, 4.2.1.119 | FOX2 | -
r_2268: 3-hydroxyacyl-CoA dehydrogenase (3-oxohexadecanoyl-CoA) | (S)-3-hydroxypalmitoyl-CoA + NAD → 3-oxopalmitoyl-CoA + H+ + NADH | peroxisome | 1.1.1.n12, 4.2.1.119 | FOX2 | -
r_2252: 2-enoyl-CoA hydratase (3-hydroxyoctadecanoyl-CoA) | H2O + trans-octadec-2-enoyl-CoA → 3-hydroxyoctadecanoyl-CoA | peroxisome | 1.1.1.n12, 4.2.1.119 | FOX2 | -
r_2269: 3-hydroxyacyl-CoA dehydrogenase (3-oxooctadecanoyl-CoA) | 3-hydroxyoctadecanoyl-CoA + NAD → 3-oxooctadecanoyl-CoA + H+ + NADH | peroxisome | 1.1.1.n12, 4.2.1.119 | FOX2 | -
r_2253: 2-enoyl-CoA hydratase (3-hydroxyhexacosanoyl-CoA) | H2O + trans-hexacos-2-enoyl-CoA → (S)-3-hydroxyhexacosanoyl-CoA | peroxisome | 1.1.1.n12, 4.2.1.119 | FOX2 | -
r_2270: 3-hydroxyacyl-CoA dehydrogenase (3-oxohexacosanoyl-CoA) | (S)-3-hydroxyhexacosanoyl-CoA + NAD → 3-oxohexacosanoyl-CoA + H+ + NADH | peroxisome | 1.1.1.n12, 4.2.1.119 | FOX2 | -
r_2254: 2-enoyl-CoA hydratase (3-hydroxybutanoyl-CoA) | H2O + but-2-enoyl-CoA → (R)-3-hydroxybutanoyl-CoA | peroxisome | 1.1.1.n12, 4.2.1.119 | FOX2 | -
r_2271: 3-hydroxyacyl-CoA dehydrogenase (3-oxobutanoyl-CoA) | NAD + (R)-3-hydroxybutanoyl-CoA → H+ + NADH + acetoacetyl-CoA | peroxisome | 1.1.1.n12, 4.2.1.119 | FOX2 | -
r_2255: 2-enoyl-CoA hydratase (3-hydroxyhexanoyl-CoA) | H2O + trans-hex-2-enoyl-CoA → (R)-3-hydroxyhexanoyl-CoA | peroxisome | 1.1.1.n12, 4.2.1.119 | FOX2 | -
r_2272: 3-hydroxyacyl-CoA dehydrogenase (3-oxohexanoyl-CoA) | NAD + (R)-3-hydroxyhexanoyl-CoA → H+ + NADH + 3-oxohexanoyl-CoA | peroxisome | 1.1.1.n12, 4.2.1.119 | FOX2 | -
r_2256: 2-enoyl-CoA hydratase (3-hydroxyoctanoyl-CoA) | H2O + trans-oct-2-enoyl-CoA → (R)-3-hydroxyoctanoyl-CoA | peroxisome | 1.1.1.n12, 4.2.1.119 | FOX2 | -
r_2273: 3-hydroxyacyl-CoA dehydrogenase (3-oxooctanoyl-CoA) | NAD + (R)-3-hydroxyoctanoyl-CoA → H+ + NADH + 3-oxooctanoyl-CoA | peroxisome | 1.1.1.n12, 4.2.1.119 | FOX2 | -
r_2257: 2-enoyl-CoA hydratase (3-hydroxyicosanoyl-CoA) | H2O + trans-icos-2-enoyl-CoA → (R)-3-hydroxyicosanoyl-CoA | peroxisome | 1.1.1.n12, 4.2.1.119 | FOX2 | -
r_2274: 3-hydroxyacyl-CoA dehydrogenase (3-oxoicosanoyl-CoA) | NAD + (R)-3-hydroxyicosanoyl-CoA → H+ + NADH + 3-oxoicosanoyl-CoA | peroxisome | 1.1.1.n12, 4.2.1.119 | FOX2 | -